UDP-N-acetyl-alpha-D-glucosamine biosynthesis in Elstera cyanobacteriorum

Class: Nucleotide-sugar biosynthesis. Proteins placed by automatic annotation (unreviewed entries).

Sub-pathway: UDP-N-acetyl-alpha-D-glucosamine from N-acetyl-alpha-D-glucosamine 1-phosphate
Step 1 of 1: UDP-N-acetylglucosamine diphosphorylase (EC 2.7.7.23); glucosamine-1-phosphate N-acetyltransferase (EC 2.3.1.157). Genes: glmU (CHR90_12005, A0A255XPY6)
  N-acetyl-alpha-D-glucosamine 1-phosphate + UTP + H(+) = UDP-N-acetyl-alpha-D-glucosamine + diphosphate [RHEA:13509]
  alpha-D-glucosamine 1-phosphate + acetyl-CoA = N-acetyl-alpha-D-glucosamine 1-phosphate + CoA + H(+) [RHEA:13725]
